AMP biosynthesis via de novo pathway in Mycobacterium decipiens

Class: Purine metabolism. Proteins placed by automatic annotation (unreviewed entries).

Sub-pathway: AMP from IMP
Step 1 of 2: adenylosuccinate synthase (EC 6.3.4.4). Genes: purA (B8W66_04125, A0A1X2LZK7)
  IMP + L-aspartate + GTP = N(6)-(1,2-dicarboxyethyl)-AMP + GDP + phosphate + 2 H(+) [RHEA:15753]
Step 2 of 2: adenylosuccinate lyase (EC 4.3.2.2). Genes: B8W66_18550 (A0A1X2LRC9)
  (2S)-2-[5-amino-1-(5-phospho-beta-D-ribosyl)imidazole-4-carboxamido]succinate = 5-amino-1-(5-phospho-beta-D-ribosyl)imidazole-4-carboxamide + fumarate [RHEA:23920]
  N(6)-(1,2-dicarboxyethyl)-AMP = fumarate + AMP [RHEA:16853]
